FMN biosynthesis in Aliigemmobacter aestuarii

Class: Cofactor biosynthesis. Proteins placed by automatic annotation (unreviewed entries).

Sub-pathway: FMN from riboflavin (ATP route)
Step 1 of 1: riboflavin kinase (EC 2.7.1.26); FAD synthase (EC 2.7.7.2). Genes: E7811_04310 (A0A4S3MS81)
  riboflavin + ATP = FMN + ADP + H(+) [RHEA:14357]
  FMN + ATP + H(+) = FAD + diphosphate [RHEA:17237]
